Pathway: Staurosporine biosynthesis - Burkholderia contaminans
KEGG pathway bcon00404
Organism: Burkholderia contaminans (Prokaryotes > Bacteria > Betaproteobacteria > Burkholderia)
The steps and any description are KEGG's general ones. This genome's genes are matched to them by orthology.
Class: Metabolism > Biosynthesis of other secondary metabolites

Pyrrolnitrin biosynthesis, tryptophan => pyrrolnitrin (module M00790, complete in this genome)
1. L-Tryptophan => 7-Chloro-L-tryptophan. L-Tryptophan + FADH2 + Cl- + Oxygen + H+ <=> 7-Chloro-L-tryptophan + FAD + 2 H2O (R09570, EC 1.14.19.9). Catalysed by tryptophan 7-halogenase: NL30_32800.
2. 7-Chloro-L-tryptophan => Monodechloroaminopyrrolnitrin. 7-Chloro-L-tryptophan + Oxygen <=> Monodechloroaminopyrrolnitrin + CO2 + 2 H2O (R11105). Catalysed by monodechloroaminopyrrolnitrin synthase: NL30_32795.
3. Monodechloroaminopyrrolnitrin => Aminopyrrolnitrin. Monodechloroaminopyrrolnitrin + FADH2 + Cl- + Oxygen + H+ <=> Aminopyrrolnitrin + FAD + 2 H2O (R11106, EC 1.14.19.-). Catalysed by tetracycline 7-halogenase / FADH2 O2-dependent halogenase: NL30_32790.
4. Aminopyrrolnitrin => Pyrrolnitrin. Aminopyrrolnitrin + 2 NADPH + 2 Oxygen + 2 H+ <=> Pyrrolnitrin + 2 NADP+ + 2 H2O (R11107, EC 1.14.13.-). Catalysed by aminopyrrolnitrin oxygenase: NL30_32785.

Modules complete in this genome
Pyrrolnitrin biosynthesis, tryptophan => pyrrolnitrin (M00790)
